A KEGG organism pathway
Organism: Salicibibacter kimchii (Prokaryotes > Bacteria > Bacilli > Salicibibacter)
The steps and any description are KEGG's general ones. This genome's genes are matched to them by orthology.
Only part of this genome's gene assignments is listed here.

Reaction sequence 1:
(1) Sulfate <=> Adenylyl sulfate. ATP + Sulfate <=> Diphosphate + Adenylyl sulfate (R00529, EC 2.7.7.4). Catalysed by sulfate adenylyltransferase: sat (DT065_05745).
(2) Adenylyl sulfate => 3'-Phosphoadenylyl sulfate. ATP + Adenylyl sulfate <=> ADP + 3'-Phosphoadenylyl sulfate (R00509, EC 2.7.1.25). Catalysed by adenylylsulfate kinase: cysC (DT065_05740).
(3) 3'-Phosphoadenylyl sulfate => Sulfite. Thioredoxin + 3'-Phosphoadenylyl sulfate <=> Thioredoxin disulfide + Sulfite + Adenosine 3',5'-bisphosphate (R02021, EC 1.8.4.8). Catalysed by phosphoadenosine phosphosulfate reductase: DT065_05750.
(4) Sulfite <=> Hydrogen sulfide. Hydrogen sulfide + 3 NADP+ + 3 H2O <=> Sulfite + 3 NADPH + 3 H+ (R00858, EC 1.8.1.2). Catalysed by sulfite reductase (NADPH) flavoprotein alpha-component: DT065_09570; sulfite reductase (NADPH) hemoprotein beta-component: cysI (DT065_09565).

Reaction sequence 2:
(1) L-Serine => O-Acetyl-L-serine. L-Serine + Acetyl-CoA <=> O-Acetyl-L-serine + CoA (R00586, EC 2.3.1.30). Catalysed by serine O-acetyltransferase: cysE (DT065_11820).
(2) O-Acetyl-L-serine + Hydrogen sulfide => L-Cysteine. O-Acetyl-L-serine + Hydrogen sulfide <=> L-Cysteine + Acetate (R00897, EC 2.5.1.47). Catalysed by cysteine synthase: cysK (DT065_08225), cysK (DT065_11665).

Further reactions:
- 3'-Phosphoadenylyl sulfate => Adenylyl sulfate. 3'-Phosphoadenylyl sulfate + H2O <=> Adenylyl sulfate + Orthophosphate (R00508, EC 3.1.3.7). Catalysed by bifunctional oligoribonuclease and PAP phosphatase NrnA: DT065_07870.
- O-Succinyl-L-homoserine + Hydrogen sulfide => Succinate + L-Homocysteine. O-Succinyl-L-homoserine + Hydrogen sulfide <=> L-Homocysteine + Succinate (R01288, EC 2.5.1.48). Catalysed by cystathionine gamma-synthase: DT065_01745.
- Thiosulfate => Sulfite. Thiosulfate + Cyanide ion <=> Sulfite + Thiocyanate (R01931, EC 2.8.1.1). Catalysed by thiosulfate/3-mercaptopyruvate sulfurtransferase: DT065_03900.
- L-Homoserine => O-Succinyl-L-homoserine. Succinyl-CoA + L-Homoserine <=> CoA + O-Succinyl-L-homoserine (R01777, EC 2.3.1.46). Catalysed by homoserine O-succinyltransferase/O-acetyltransferase: DT065_02645.
- Alkanesulfonate => Sulfite. Alkanesulfonate + Reduced FMN + Oxygen <=> Aldehyde + FMN + Sulfite + H2O (R07210, EC 1.14.14.5). Catalysed by FMN reductase: DT065_10860.
- Methanesulfonic acid => Sulfite. Methanesulfonic acid + Reduced FMN + Oxygen <=> FMN + Sulfite + H2O + Formaldehyde (R10206, EC 1.14.14.34, 1.14.14.5). Catalysed by FMN reductase: DT065_10860.

Other genes on the map:
- DT065_13465: ABC transporter permease [K15554]
- DT065_13460: ABC transporter ATP-binding protein [K15555; EC 7.6.2.14]

The pathway described above: Sulfur metabolism - Salicibibacter kimchii
KEGG pathway rue00920
Class: Metabolism > Energy metabolism

Sulfur is an essential element for life and the metabolism of organic sulfur compounds plays an important role in the global sulfur cycle. Sulfur occurs in various oxidation states ranging from +6 in sulfate to -2 in sulfide (H2S). Sulfate reduction can occur in both an energy consuming assimilatory pathway and an energy producing dissimilatory pathway. The assimilatory pathway, which is found in a wide range of organisms, produces reduced sulfur compounds for the biosynthesis of S-containing amino acids and does not lead to direct excretion of sulfide. In the dissimilatory pathway, which is restricted to obligatory anaerobic bacterial and archaeal lineages, sulfate (or sulfur) is the terminal electron acceptor of the respiratory chain producing large quantities of inorganic sulfide. Both pathways start from the activation of sulfate by reaction with ATP to form adenylyl sulfate (APS). In the assimilatory pathway APS is converted to 3'-phosphoadenylyl sulfate (PAPS) and then reduced to sulfite, and sulfite is further reduced to sulfide by the assimilatory sulfite reductase. In the dissimilatory pathway APS is directly reduced to sulfite, and sulfite is further reduced to sulfide by the dissimilatory sulfite reductase. The capacity for oxidation of sulfur is quite widespread among bacteria and archaea, comprising phototrophs and chemolithoautotrophs. The SOX (sulfur-oxidation) system is a well-known sulfur oxidation pathway and is found in both photosynthetic and non-photosynthetic sulfur-oxidizing bacteria. Green sulfur bacteria and purple sulfur bacteria carry out anoxygenic photosynthesis with reduced sulfur compounds such as sulfide and elemental sulfur, as well as thiosulfate (in some species with the SOX system), as the electron donor for photoautotrophic growth. In some chemolithoautotrophic sulfur oxidizers (such as Thiobacillus denitrificans), it has been suggested that dissimilatory sulfur reduction enzymes operate in the reverse direction, forming a sulfur oxidation pathway from sulfite to APS and then to sulfate.

Modules complete in this genome:
- Cysteine biosynthesis, serine => cysteine (M00021)
- Assimilatory sulfate reduction, sulfate => H2S (M00176)
